Condensation of Prophase Chromosomes

Organism: Sus scrofa
Source: Reactome R-SSC-2299718; GO: mitotic chromosome condensation (GO:0007076)

Inferred computationally, by protein orthology, from the curated human pathway; names of forms and residue numbers follow that pathway's proteins.

References, PMID: 21498573, 12208845, 12086618, 20966048, 18367646, 20622854

Parent pathway: Mitotic Prophase

Steps, following the curated links (steps without a link are placed after those that make their inputs):

Reaction 1: SETD8 monomethylates histone H4
Equation: SAM + PHF8:Nucleosome with H3K4me2/3 → PHF8:Nucleosome with H3K4me2/3:H4K20me1 + SAH
Compartment: nucleoplasm
Catalyst: KMT5A, histone H4K20 methyltransferase activity
Where:
  SAM = S-adenosyl-L-methionine zwitterion
  PHF8:Nucleosome with H3K4me2/3 = complex of Nucleosome with H3K4me2/3, PHF8:Fe2+
  Nucleosome with H3K4me2/3 = complex of 2 HIST1H4 (H4C11), 2 Histone H2A, 2 H3K4me2/3, 2 Histone H2B
  Histone H2A = any of H2AB3 (H2AB2), H2AC4 (H2AC8), HIST1H2AJ homologue H2AC14, H2AC6, HIST2H2AA3 homologue H2AC18, HIST2H2AC homologue H2AC20, H2AJ, H2AZ2, H2AX
  H3K4me2/3 = any of H3K4me2, H3K4me3
  H3K4me2 = any of HIST1H3E (H3C4) {N6,N6-dimethyl-L-lysine at 5}, H3C15 (H3C14)(2-136) {N6,N6-dimethyl-L-lysine at 5}, Me2K5-H3F3A (H3-3A)
  Me2K5-H3F3A (H3-3A): with N6,N6-dimethyl-L-lysine at 5
  H3K4me3 = any of HIST1H3E (H3C4) {N6,N6,N6-trimethyl-L-lysine at 5}, H3C15 (H3C14)(2-136) {N6,N6,N6-trimethyl-L-lysine at 5}, Me3K5-H3F3A (H3-3A)
  Me3K5-H3F3A (H3-3A): with N6,N6,N6-trimethyl-L-lysine at 5
  Histone H2B = any of Homologues of HIST3H2BB, A0A8W4FCQ5, H2BC5, H2BC9 (H2BC8), LOC100155267, HIST1H2BH homologue H2BC12, HIST1H2BJ homologue H2BC21
  Homologues of HIST3H2BB = any of HIST3H2BB homologue H2BC26, HIST3H2BB homologue H2BC11
  PHF8:Fe2+ = complex of PHF8-2, Fe2+
  PHF8:Nucleosome with H3K4me2/3:H4K20me1 = complex of PHF8:Fe2+, Nucleosome with H3K4me2/3:H4K20me1
  Nucleosome with H3K4me2/3:H4K20me1 = complex of 2 Histone H2A, 2 H3K4me2/3, 2 MeK21-HIST1H4 (H4C11), 2 Histone H2B
  MeK21-HIST1H4 (H4C11): with N6-methyl-L-lysine at 21
  SAH = S-adenosyl-L-homocysteine zwitterion
References, PMID: 12086618, 12208845, 20966048
Next: step 2, step 3

Reaction 2: CDK1 phosphorylates PHF8
Equation: 2 ATP + PHF8:Nucleosome with H3K4me2/3:H4K20me1 → 2 ADP + p-2S-PHF8:Fe2+ + Nucleosome with H3K4me2/3:H4K20me1
Compartment: nucleoplasm
Catalyst: CCNB1:p-T161-CDK1, cyclin-dependent protein serine/threonine kinase activity (EC 2.7.11.22)
Where:
  p-2S-PHF8:Fe2+ = complex of Fe2+, phospho-PHF8
  phospho-PHF8: with O-phospho-L-serine at 33, O-phospho-L-serine at 84
  CCNB1:p-T161-CDK1 = complex of p-T161-CDK1, CCNB1
  p-T161-CDK1: with O-phospho-L-threonine at 161
References, PMID: 20622854
Follows, from another pathway: Dephosphorylation of nuclear Cyclin B1:phospho-Cdc2 (Thr 14, Tyr15) complexes by Cdc25 phosphatases (in Cyclin A/B1/B2 associated events during G2/M transition)
Next: step 5

Reaction 3: PHF8 demethylates histone H4K20me1
Equation: 2OG + O2 + PHF8:Nucleosome with H3K4me2/3:H4K20me1 → CO2 + SUCCA + CH2O + PHF8:Nucleosome with H3K4me2/3
Compartment: nucleoplasm
Catalyst: PHF8:Nucleosome with H3K4me2/3:H4K20me1, histone H4K20 demethylase activity (active unit: PHF8:Fe2+)
Where:
  2OG = 2-oxoglutarate(2-)
  SUCCA = succinate(2-)
  CH2O = formaldehyde
References, PMID: 20622854

Reaction 4: RB1 binds condensin II
Equation: RB1 + Condensin II → Condensin II:RB1
Compartment: nucleoplasm
Where:
  Condensin II = complex of SMC4, NCAPG2, SMC2, NCAPD3, NCAPH2
  Condensin II:RB1 = complex of RB1, Condensin II
References, PMID: 20551166, 18211953, 23498719, 18367646, 20551165
Next: step 5

Reaction 5: Condensin II complex binds H4K20me1-containing nucleosomes
Equation: Condensin II + Nucleosome with H3K4me2/3:H4K20me1 → Condensin II:Nucleosome with H4K20me1
Compartment: nucleoplasm
Activated by: Condensin II:RB1
Where:
  Condensin II:Nucleosome with H4K20me1 = complex of Condensin II, Nucleosome with H3K4me2/3:H4K20me1
References, PMID: 15750587, 18367646, 20622854
Next: step 6

Reaction 6: CDK1 phosphorylates condensin II subunit NCAPD3
Equation: ATP + Condensin II:Nucleosome with H4K20me1 → Phosphorylated Condensin II:Nucleosome + ADP
Compartment: nucleoplasm
Catalyst: CCNB1:p-T161-CDK1, cyclin-dependent protein serine/threonine kinase activity (EC 2.7.11.22)
Where:
  Phosphorylated Condensin II:Nucleosome = complex of Phosphorylated Condensin II, Nucleosome with H3K4me2/3:H4K20me1
  Phosphorylated Condensin II = complex of SMC4, phospho-NCAPD3 {O-phospho-L-threonine at 1415}, NCAPG2, SMC2, NCAPH2
References, PMID: 21498573
Follows, from another pathway: Dephosphorylation of nuclear Cyclin B1:phospho-Cdc2 (Thr 14, Tyr15) complexes by Cdc25 phosphatases (in Cyclin A/B1/B2 associated events during G2/M transition)
Next: step 7

Reaction 7: PLK1 binds phosphorylated condensin II complex
Equation: Phosphorylated Condensin II:Nucleosome + p-T210-PLK1 → p-T210-PLK1:Phosphorylated Condensin II:Nucleosome
Compartment: nucleoplasm
Where:
  p-T210-PLK1: with O-phospho-L-threonine at 210
  p-T210-PLK1:Phosphorylated Condensin II:Nucleosome = complex of Phosphorylated Condensin II, p-T210-PLK1, Nucleosome with H3K4me2/3:H4K20me1
References, PMID: 21498573
Follows, from another pathway: Cytosolic PLK1 translocates to the nucleus (in Regulation of PLK1 Activity at G2/M Transition)
Next: step 8

Reaction 8: PLK1 hyperphosphorylates Condensin II complex
Equation: ATP + p-T210-PLK1:Phosphorylated Condensin II:Nucleosome → ADP + Hyperphosphorylated Condensin II:Nucleosome
Compartment: nucleoplasm
Catalyst: p-T210-PLK1:Phosphorylated Condensin II:Nucleosome, protein serine/threonine kinase activity (active unit: p-T210-PLK1) (EC 2.7.11.-)
Where:
  Hyperphosphorylated Condensin II:Nucleosome = complex of Hyperphosphorylated Condensin II, p-T210-PLK1, Nucleosome with H3K4me2/3:H4K20me1
  Hyperphosphorylated Condensin II = complex of SMC4, SMC2, phospho-NCAPH2, phospho-NCAPD3 {O-phospho-L-threonine at 1415, O-phospho-L-serine at 1419}, p-S-NCAPG2
  phospho-NCAPH2: with O-phospho-L-serine
  p-S-NCAPG2: with O-phospho-L-serine
References, PMID: 21498573

Reaction 9: MCPH1 sequesters condensin II
Equation: MCPH1 + A0A5G2QK72 + Condensin II → Condensin II:MCPH1:SET
Compartment: nucleoplasm
Where:
  Condensin II:MCPH1:SET = complex of MCPH1, A0A5G2QK72, Condensin II
References, PMID: 18718915, 21515671, 21911480

Members (34): A0A5G2QK72, A0A8W4FCQ5, CCNB1, CDK1, H2AB2, H2AC14, H2AC18, H2AC20, H2AC6, H2AC8, H2AJ, H2AX, H2AZ2, H2BC11, H2BC12, H2BC21, H2BC26, H2BC5, H2BC8, H3-3A, H3C14, H3C4, H4C11, KMT5A, LOC100155267, MCPH1, NCAPD3, NCAPG2, NCAPH2, PHF8, PLK1, RB1, SMC2, SMC4